Organism: Proteus myxofaciens ATCC 19692. Proteins placed by automatic annotation (unreviewed entries).

Sub-pathway: L-valine from pyruvate
Step 1 of 4: acetolactate synthase (EC 2.2.1.6). Genes: M983_2025 (A0A198FQ81), M983_1837 (A0A198FRX5), M983_2026 (A0A198FS21)
  2 pyruvate + H(+) = (2S)-2-acetolactate + CO2 [RHEA:25249]
Step 2 of 4: ketol-acid reductoisomerase (NADP(+)) (EC 1.1.1.86); ketol-acid reductoisomerase [NAD(P)(+)] (EC 1.1.1.383). Genes: ilvC (M983_1843, A0A198FR44)
  (2R)-2,3-dihydroxy-3-methylbutanoate + NADP(+) = (2S)-2-acetolactate + NADPH + H(+) [RHEA:22068]
  (2R,3R)-2,3-dihydroxy-3-methylpentanoate + NADP(+) = (S)-2-ethyl-2-hydroxy-3-oxobutanoate + NADPH + H(+) [RHEA:13493]
Step 3 of 4: dihydroxy-acid dehydratase (EC 4.2.1.9). Genes: ilvD (M983_1840, A0A198FQF6)
  (2R,3R)-2,3-dihydroxy-3-methylpentanoate = (S)-3-methyl-2-oxopentanoate + H2O [RHEA:27694]
  (2R)-2,3-dihydroxy-3-methylbutanoate = 3-methyl-2-oxobutanoate + H2O [RHEA:24809]
Step 4 of 4: branched-chain-amino-acid transaminase (EC 2.6.1.42). Genes: ilvE (M983_1839, A0A198FSW2)
  L-isoleucine + 2-oxoglutarate = (S)-3-methyl-2-oxopentanoate + L-glutamate [RHEA:24801]
  L-valine + 2-oxoglutarate = 3-methyl-2-oxobutanoate + L-glutamate [RHEA:24813]
  L-leucine + 2-oxoglutarate = 4-methyl-2-oxopentanoate + L-glutamate [RHEA:18321]

Pathway: L-valine biosynthesis (amino-acid biosynthesis) in Proteus myxofaciens ATCC 19692.
